AGORA2 Klebsiella oxytoca CAV1335, a genome-scale metabolic model of Klebsiella oxytoca CAV1335: subsystems with one or two reactions
Reactions are grouped by the subsystem they have in other AGORA2 strains.

Polycyclic aromatic hydrocarbon degradation
- 1-Hydroxy-2-naphthoate + 2 H+ + NADH + O2 => 1,2-Naphthalenediol + CO2 + H2O + NAD+ in the cytoplasm. Salicylate hydroxylase (EC 1.14.13.1), encoded by Klebsiella_oxytoca_CAV1335__.RAST.CDS.1382.
- H+ + NADH + O2 + Salicylic acid, o-Hydroxybenzoic acid => Catechol + CO2 + H2O + NAD+ in the cytoplasm. salicylate,NADH:oxygen oxidoreductase (1-hydroxylating, decarboxylating) (EC 1.14.13.1), encoded by Klebsiella_oxytoca_CAV1335__.RAST.CDS.1382.

Carbon fixation pathways in prokaryotes
- 3-hydroxypropanoyl-CoA(4-) <=> H2O + acryloyl-CoA(4-) in the cytoplasm. 3-Hydroxypropionyl-CoA hydro-lyase, encoded by Klebsiella_oxytoca_CAV1335__.RAST.CDS.5264 or Klebsiella_oxytoca_CAV1335__.RAST.CDS.3262.

Aminobenzoate degradation
- 4-nitrophenyl phosphate(2-) + H2O => H+ + phosphate + 4-Hydroxynitrobenzene, p-Nitrophenol in the cytoplasm. 4-Nitrophenyl phosphate phosphohydrolase (EC 3.1.3.1, 3.1.3.2, 3.1.3.41), encoded by Klebsiella_oxytoca_CAV1335__.RAST.CDS.2318.

Methane metabolism
- D-arabino-6-Phospho-hex-3-ulose <=> D-Fructose 6-phosphate in the cytoplasm. 6-phospho-3-hexuloisomerase (EC 5.3.1.27), encoded by Klebsiella_oxytoca_CAV1335__.RAST.CDS.4540 or Klebsiella_oxytoca_CAV1335__.RAST.CDS.4551.

Phosphonate and phosphinate metabolism
- (2-Aminoethyl)phosphonate + Pyruvate => L-alanine + Phosphonoacetaldehyde in the cytoplasm. 2 aminoethylphosphonate pyruvate transaminase (EC 2.6.1.37), encoded by Klebsiella_oxytoca_CAV1335__.RAST.CDS.3615.

Biosynthesis of siderophore group nonribosomal peptides
- H2O + Isochorismate => 2,3-Dihydro-2,3-dihydroxybenzoate + Pyruvate in the cytoplasm. isochorismatase (EC 3.3.2.1), encoded by Klebsiella_oxytoca_CAV1335__.RAST.CDS.1865 or Klebsiella_oxytoca_CAV1335__.RAST.CDS.884 or Klebsiella_oxytoca_CAV1335__.RAST.CDS.2330.
- 2,3-Dihydro-2,3-dihydroxybenzoate + NAD+ <=> 2,3-Dihydroxybenzoate + H+ + NADH in the cytoplasm. 2,3-dihydro-2,3-dihydroxybenzoate dehydrogenase (EC 1.3.1.28), encoded by Klebsiella_oxytoca_CAV1335__.RAST.CDS.1864.

Nucleotide sugar metabolism
- dTTP + D-Glucose 1-phosphate + H+ => dTDP-glucose(2-) + Diphosphate in the cytoplasm. Glucose-1-Phosphate Thymidylyltransferase (EC 2.7.7.24), encoded by Klebsiella_oxytoca_CAV1335__.RAST.CDS.3314.
- dTDP-glucose(2-) => dTDP-4-dehydro-6-deoxy-alpha-D-glucose(2-) + H2O in the cytoplasm. DTDPglucose 4, 6-Dehydratase (EC 4.2.1.46), encoded by Klebsiella_oxytoca_CAV1335__.RAST.CDS.5626 or Klebsiella_oxytoca_CAV1335__.RAST.CDS.3315 or Klebsiella_oxytoca_CAV1335__.RAST.CDS.5621.

tRNA Charging
- L-Glutamyl-tRNA(Glu) + H+ + NADPH => L-Glutamate 1-semialdehyde + NADP+ + tRNA (Glu) in the cytoplasm. glutamyl-tRNA reductase (EC 1.2.1.70), encoded by Klebsiella_oxytoca_CAV1335__.RAST.CDS.6119.
- ATP + L-glutamate + tRNA (Glu) => AMP + L-Glutamyl-tRNA(Glu) + Diphosphate in the cytoplasm. Glutamyl-tRNA synthetase (EC 6.1.1.17), encoded by Klebsiella_oxytoca_CAV1335__.RAST.CDS.5242.

Miscellaneous
- CO2 + H2O <=> H+ + Bicarbonate in the cytoplasm. Carboxylic Acid Dissociation (EC 4.2.1.1), encoded by Klebsiella_oxytoca_CAV1335__.RAST.CDS.4038 or Klebsiella_oxytoca_CAV1335__.RAST.CDS.174 or Klebsiella_oxytoca_CAV1335__.RAST.CDS.2567.

Drug metabolism
- ATP [cytoplasm] + H2O [cytoplasm] + potassium [periplasm] => ADP [cytoplasm] + H+ [periplasm] + potassium [cytoplasm] + phosphate [cytoplasm]. H+/K+ Gastric/Non-Gastric P-ATPase And ABC ATPase, periplasmatic (EC 3.6.3.10, 3.6.3.12), no gene assigned.
- 2 H+ [periplasm] + NADH [cytoplasm] + NADP+ [cytoplasm] => 2 H+ [cytoplasm] + NAD+ [cytoplasm] + NADPH [cytoplasm]. NAD(P) transhydrogenase, periplasmatic (EC 1.6.1.1), no gene assigned.

Squalene and cholesterol synthesis
- Isopentenyl diphosphate <=> Dimethylallyl diphosphate in the cytoplasm. Isopentenyl-Diphosphate D-Isomerase (EC 5.3.3.2), encoded by Klebsiella_oxytoca_CAV1335__.RAST.CDS.4517.

Aminophosphonate metabolism
- H2O + Phosphonoacetaldehyde => Acetaldehyde + phosphate in the cytoplasm. phosphonoacetaldehyde hydrolase (EC 3.11.1.1), encoded by Klebsiella_oxytoca_CAV1335__.RAST.CDS.3614.

Oxidative phosphorylation
- H2O + Diphosphate => H+ + 2 phosphate in the cytoplasm. Inorganic Diphosphatase (EC 3.6.1.1), encoded by Klebsiella_oxytoca_CAV1335__.RAST.CDS.3001 or Klebsiella_oxytoca_CAV1335__.RAST.CDS.712.

Lipoate metabolism
- ATP + Lipoate <=> lipoyl-AMP(1-) + Diphosphate in the cytoplasm. RE1944 (EC 2.3.1.65), encoded by Klebsiella_oxytoca_CAV1335__.RAST.CDS.2749 or Klebsiella_oxytoca_CAV1335__.RAST.CDS.2750 or Klebsiella_oxytoca_CAV1335__.RAST.CDS.5671.

Selenoamino acid metabolism
- ATP + H2O + Selenide => AMP + phosphate + Selenophosphate in the cytoplasm. Selenophosphate Synthase (EC 2.7.9.3), encoded by Klebsiella_oxytoca_CAV1335__.RAST.CDS.1115.